Pathway: Aminoacyl-tRNA biosynthesis - Psychrosphaera ytuae
KEGG pathway psym00970
Organism: Psychrosphaera ytuae (Prokaryotes > Bacteria > other Gammaproteobacteria > Psychrosphaera)
Projected from a reference pathway through KEGG orthologs, so not all of it need apply to this organism.
Class: Genetic Information Processing > Translation

## Reactions
  L-Tyrosine => L-Tyrosyl-tRNA(Tyr). ATP + L-Tyrosine + tRNA(Tyr) <=> AMP + Diphosphate + L-Tyrosyl-tRNA(Tyr) (R02918, EC 6.1.1.1). Catalysed by tyrosyl-tRNA synthetase: J1N51_05235.
  L-Alanine => L-Alanyl-tRNA. ATP + L-Alanine + tRNA(Ala) <=> AMP + Diphosphate + L-Alanyl-tRNA (R03038, EC 6.1.1.7). Catalysed by alanyl-tRNA synthetase: alaS (J1N51_07170).
  L-Arginine => L-Arginyl-tRNA(Arg). ATP + L-Arginine + tRNA(Arg) <=> AMP + Diphosphate + L-Arginyl-tRNA(Arg) (R03646, EC 6.1.1.19). Catalysed by arginyl-tRNA synthetase: argS (J1N51_05095).
  L-Asparagine => L-Asparaginyl-tRNA(Asn). ATP + L-Asparagine + tRNA(Asn) <=> AMP + Diphosphate + L-Asparaginyl-tRNA(Asn) (R03648, EC 6.1.1.22). Catalysed by asparaginyl-tRNA synthetase: asnS (J1N51_02345).
  L-Cysteine => L-Cysteinyl-tRNA(Cys). ATP + L-Cysteine + tRNA(Cys) <=> AMP + Diphosphate + L-Cysteinyl-tRNA(Cys) (R03650, EC 6.1.1.16). Catalysed by cysteinyl-tRNA synthetase: J1N51_03595.
  L-Glutamine => Glutaminyl-tRNA. ATP + L-Glutamine + tRNA(Gln) <=> AMP + Diphosphate + Glutaminyl-tRNA (R03652, EC 6.1.1.18). Catalysed by glutaminyl-tRNA synthetase: glnS (J1N51_01905).
  Glycine => Glycyl-tRNA(Gly). ATP + Glycine + tRNA(Gly) <=> AMP + Diphosphate + Glycyl-tRNA(Gly) (R03654, EC 6.1.1.14). Catalysed by glycyl-tRNA synthetase alpha chain: glyQ (J1N51_09345); glycyl-tRNA synthetase beta chain: glyS (J1N51_09340).
  L-Histidine => L-Histidyl-tRNA(His). ATP + L-Histidine + tRNA(His) <=> AMP + Diphosphate + L-Histidyl-tRNA(His) (R03655, EC 6.1.1.21). Catalysed by histidyl-tRNA synthetase: hisS (J1N51_13100).
  L-Isoleucine => L-Isoleucyl-tRNA(Ile). ATP + L-Isoleucine + tRNA(Ile) <=> AMP + Diphosphate + L-Isoleucyl-tRNA(Ile) (R03656, EC 6.1.1.5). Catalysed by isoleucyl-tRNA synthetase: ileS (J1N51_04580).
  L-Leucine => L-Leucyl-tRNA. ATP + L-Leucine + tRNA(Leu) <=> AMP + Diphosphate + L-Leucyl-tRNA (R03657, EC 6.1.1.4). Catalysed by leucyl-tRNA synthetase: leuS (J1N51_02635).
  L-Lysine => L-Lysyl-tRNA. ATP + L-Lysine + tRNA(Lys) <=> AMP + Diphosphate + L-Lysyl-tRNA (R03658, EC 6.1.1.6). Catalysed by lysyl-tRNA synthetase, class II: lysS (J1N51_12895).
  L-Methionine => L-Methionyl-tRNA. ATP + L-Methionine + tRNA(Met) <=> AMP + Diphosphate + L-Methionyl-tRNA (R03659, EC 6.1.1.10). Catalysed by methionyl-tRNA synthetase: metG (J1N51_13645).
  L-Methionyl-tRNA + 10-Formyltetrahydrofolate <=> Tetrahydrofolate + N-Formylmethionyl-tRNA (R03940, EC 2.1.2.9). Catalysed by methionyl-tRNA formyltransferase: fmt (J1N51_09570).
  L-Phenylalanine => L-Phenylalanyl-tRNA(Phe). ATP + L-Phenylalanine + tRNA(Phe) <=> AMP + Diphosphate + L-Phenylalanyl-tRNA(Phe) (R03660, EC 6.1.1.20). Catalysed by phenylalanyl-tRNA synthetase alpha chain: pheS (J1N51_01420); phenylalanyl-tRNA synthetase beta chain: pheT (J1N51_01425).
  L-Proline => L-Prolyl-tRNA(Pro). ATP + L-Proline + tRNA(Pro) <=> AMP + Diphosphate + L-Prolyl-tRNA(Pro) (R03661, EC 6.1.1.15). Catalysed by prolyl-tRNA synthetase: J1N51_04480.
  L-Serine => L-Seryl-tRNA(Ser). ATP + L-Serine + tRNA(Ser) <=> AMP + Diphosphate + L-Seryl-tRNA(Ser) (R03662, EC 6.1.1.11). Catalysed by seryl-tRNA synthetase: serS (J1N51_02660).
  L-Threonine => L-Threonyl-tRNA(Thr). ATP + L-Threonine + tRNA(Thr) <=> AMP + Diphosphate + L-Threonyl-tRNA(Thr) (R03663, EC 6.1.1.3). Catalysed by threonyl-tRNA synthetase: thrS (J1N51_02120).
  L-Tryptophan => L-Tryptophanyl-tRNA(Trp). ATP + L-Tryptophan + tRNA(Trp) <=> AMP + Diphosphate + L-Tryptophanyl-tRNA(Trp) (R03664, EC 6.1.1.2). Catalysed by tryptophanyl-tRNA synthetase: trpS (J1N51_06915).
  L-Valine => L-Valyl-tRNA(Val). ATP + L-Valine + tRNA(Val) <=> AMP + Diphosphate + L-Valyl-tRNA(Val) (R03665, EC 6.1.1.9). Catalysed by valyl-tRNA synthetase: J1N51_12830.
  L-Aspartate => L-Aspartyl-tRNA(Asp). tRNA(Asp) + L-Aspartate + ATP <=> L-Aspartyl-tRNA(Asp) + Diphosphate + AMP (R05577, EC 6.1.1.12). Catalysed by aspartyl-tRNA synthetase: aspS (J1N51_04365).
  L-Glutamate => L-Glutamyl-tRNA(Glu). tRNA(Glu) + L-Glutamate + ATP <=> L-Glutamyl-tRNA(Glu) + Diphosphate + AMP (R05578, EC 6.1.1.17). Catalysed by glutamyl-tRNA synthetase: gltX (J1N51_00790).
  L-Serine => L-Seryl-tRNA(Sec). ATP + L-Serine + tRNA(Sec) <=> AMP + Diphosphate + L-Seryl-tRNA(Sec) (R08218, EC 6.1.1.11). Catalysed by seryl-tRNA synthetase: serS.

## Other genes on the map
  J1N51_00795: tRNA-Ala [K14218]
  J1N51_05380: tRNA-Ala [K14218]
  J1N51_08570: tRNA-Ala [K14218]
  J1N51_10430: tRNA-Ala [K14218]
  J1N51_05915: tRNA-Arg [K14219]
  J1N51_07140: tRNA-Arg [K14219]
  J1N51_07145: tRNA-Arg [K14219]
  J1N51_07150: tRNA-Arg [K14219]
  J1N51_08960: tRNA-Arg [K14219]
  J1N51_14380: tRNA-Arg [K14219]
  J1N51_13615: tRNA-Asn [K14220]
  J1N51_13620: tRNA-Asn [K14220]
  J1N51_13625: tRNA-Asn [K14220]
  J1N51_00645: tRNA-Asp [K14221]
  J1N51_00650: tRNA-Asp [K14221]
  J1N51_00655: tRNA-Asp [K14221]
  J1N51_00660: tRNA-Asp [K14221]
  J1N51_14425: tRNA-Asp [K14221]
  J1N51_14525: tRNA-Cys [K14222]
  J1N51_02970: tRNA-Gln [K14223]
  J1N51_02975: tRNA-Gln [K14223]
  J1N51_00800: tRNA-Glu [K14224]
  J1N51_00805: tRNA-Glu [K14224]
  J1N51_00810: tRNA-Glu [K14224]
  J1N51_00815: tRNA-Glu [K14224]
  J1N51_00820: tRNA-Glu [K14224]
  J1N51_08530: tRNA-Gly [K14225]
  J1N51_14520: tRNA-Gly [K14225]
  J1N51_14535: tRNA-Gly [K14225]
  J1N51_14540: tRNA-Gly [K14225]
  J1N51_14550: tRNA-Gly [K14225]
  J1N51_14385: tRNA-His [K14226]
  J1N51_05385: tRNA-Ile [K14227]
  J1N51_08575: tRNA-Ile [K14227]
  J1N51_10425: tRNA-Ile [K14227]
  J1N51_02965: tRNA-Leu [K14228]
  J1N51_05325: tRNA-Leu [K14228]
  J1N51_12800: tRNA-Leu [K14228]
  J1N51_14390: tRNA-Leu [K14228]
  J1N51_14530: tRNA-Leu [K14228]
  J1N51_14545: tRNA-Leu [K14228]
  J1N51_04300: tRNA-Lys [K14229]
  J1N51_04305: tRNA-Lys [K14229]
  J1N51_04310: tRNA-Lys [K14229]
  J1N51_01485: tRNA-Met [K14230]
  J1N51_01490: tRNA-Met [K14230]
  J1N51_01495: tRNA-Met [K14230]
  J1N51_02960: tRNA-Met [K14230]
  J1N51_04975: tRNA-Met [K14230]
  J1N51_09965: tRNA-Ile [K14230]
  J1N51_12510: tRNA-Phe [K14231]
  J1N51_12520: tRNA-Phe [K14231]
  J1N51_13665: tRNA-Pro [K14232]
  J1N51_14375: tRNA-Pro [K14232]
  J1N51_14395: tRNA-Pro [K14232]
  J1N51_03680: tRNA-Ser [K14233]
  J1N51_03685: tRNA-Ser [K14233]
  J1N51_04275: tRNA-Ser [K14233]
  J1N51_07155: tRNA-Ser [K14233]
  J1N51_08525: tRNA-Thr [K14234]
  J1N51_08540: tRNA-Thr [K14234]
  J1N51_12515: tRNA-Thr [K14234]
  J1N51_05150: tRNA-Trp [K14235]
  J1N51_08510: tRNA-Trp [K14235]
  J1N51_01995: tRNA-Tyr [K14236]
  J1N51_08535: tRNA-Tyr [K14236]
  J1N51_00770: tRNA-Val [K14237]
  J1N51_00775: tRNA-Val [K14237]
  J1N51_00780: tRNA-Val [K14237]
  J1N51_02140: tRNA-Val [K14237]
